Bacterial secretion system - Vagococcus carniphilus
KEGG pathway vcp03070
Organism: Vagococcus carniphilus (Prokaryotes > Bacteria > Bacilli > Vagococcus)
Genes are placed on KEGG's reference pathway by orthology. The organism may not use every step.
Only part of this genome's gene assignments is listed here.
Class: Environmental Information Processing > Membrane transport

Genes:
* secA (H9L18_05455): preprotein translocase subunit SecA [K03070; EC 7.4.2.8]
* secE (H9L18_02950): preprotein translocase subunit SecE [K03073]
* secG (H9L18_05135): preprotein translocase subunit SecG [K03075]
* secY (H9L18_01170): preprotein translocase subunit SecY [K03076]
* ffh (H9L18_07095): signal recognition particle protein [K03106; EC 3.6.5.4]
* ftsY (H9L18_02020): fused signal recognition particle receptor [K03110]
* H9L18_14765: type IV secretory system conjugative DNA transfer family protein [K03205; EC 7.4.2.8]
* yajC (H9L18_02380): preprotein translocase subunit YajC [K03210]
* H9L18_00755: membrane protein insertase YidC [K03217]
